Protein modification > glycosylation > N-linked glycosylation > oligosaccharyl transferase (OST) complex > component OST4
Eragrostis curvula, MapMan bin assignment (PLAZA 5.0)

Identifier: 18.1.1.5.4
Parent bin: Protein modification > glycosylation > N-linked glycosylation > oligosaccharyl transferase (OST) complex

Genes assigned to this bin (2):
- EJB05_06265
- EJB05_06280
